Polypeptide chain elongation in Euzebya pacifica

Class: Protein biosynthesis. Proteins placed by automatic annotation (unreviewed entries).

Other members. Genes: efp (DVS28_a1778, A0A346XW72)
